L-tryptophan biosynthesis in Paramylibacter kogurei

Class: Amino-acid biosynthesis. Proteins placed by automatic annotation (unreviewed entries).

Sub-pathway: L-tryptophan from chorismate
Step 1 of 5: anthranilate synthase (EC 4.1.3.27). Genes: trpE (BFP76_06515, A0A2G5K5L1)
  chorismate + L-glutamine = anthranilate + pyruvate + L-glutamate + H(+) [RHEA:21732]
Step 2 of 5: anthranilate phosphoribosyltransferase (EC 2.4.2.18). Genes: trpD (BFP76_06530, A0A2G5K5L0)
  N-(5-phospho-beta-D-ribosyl)anthranilate + diphosphate = 5-phospho-alpha-D-ribose 1-diphosphate + anthranilate [RHEA:11768]
Step 3 of 5: phosphoribosylanthranilate isomerase (EC 5.3.1.24). Genes: trpF (BFP76_01670, A0A2G5K5J6)
  N-(5-phospho-beta-D-ribosyl)anthranilate = 1-(2-carboxyphenylamino)-1-deoxy-D-ribulose 5-phosphate [RHEA:21540]
Step 4 of 5: indole-3-glycerol-phosphate synthase (EC 4.1.1.48). Genes: trpC (BFP76_06535, A0A2G5K733)
  1-(2-carboxyphenylamino)-1-deoxy-D-ribulose 5-phosphate + H(+) = (1S,2R)-1-C-(indol-3-yl)glycerol 3-phosphate + CO2 + H2O [RHEA:23476]
Step 5 of 5: tryptophan synthase (EC 4.2.1.20). Genes: trpB (BFP76_01675, A0A2G5K3L1), trpA (BFP76_00510, A0A2G5K9T2)
  (1S,2R)-1-C-(indol-3-yl)glycerol 3-phosphate + L-serine = D-glyceraldehyde 3-phosphate + L-tryptophan + H2O [RHEA:10532]
